hebp1
Organism: Xenopus tropicalis
Protein name: Heme-binding protein 1

Receptors in cell-cell communication lists:
1. cmklr1: listed by ConnectomeDB2025; inferred from the human pair; PMID 15623572